MapMan bin: Protein modification > phosphorylation > TKL protein kinase superfamily > receptor-like protein kinase (RLCK-Os)
Species: Pisum sativum
Database: MapMan bin assignment (PLAZA 5.0)
Identifier: 18.4.1.45
Parent bin: Protein modification > phosphorylation > TKL protein kinase superfamily

Genes assigned to this bin (3):
- Psat1g147520
- Psat1g146520
- Psat1g147480
